L-lysine biosynthesis via DAP pathway in Soonwooa buanensis

Class: Amino-acid biosynthesis. Proteins placed by automatic annotation (unreviewed entries).

Sub-pathway: (S)-tetrahydrodipicolinate from L-aspartate
Step 1 of 4: homoserine dehydrogenase (EC 1.1.1.3). Genes: SAMN05660477_01326 (A0A1T5EDU1)
  L-homoserine + NADP(+) = L-aspartate 4-semialdehyde + NADPH + H(+) [RHEA:15761]
  L-homoserine + NAD(+) = L-aspartate 4-semialdehyde + NADH + H(+) [RHEA:15757]
Step 1 of 4: aspartate kinase (EC 2.7.2.4). Genes: SAMN05660477_00933 (A0A1T5DQT9)
  L-aspartate + ATP = 4-phospho-L-aspartate + ADP [RHEA:23776]
Step 2 of 4: aspartate-semialdehyde dehydrogenase (EC 1.2.1.11). Genes: asd (SAMN05660477_01098, A0A1T5E412)
  L-aspartate 4-semialdehyde + phosphate + NADP(+) = 4-phospho-L-aspartate + NADPH + H(+) [RHEA:24284]
Step 3 of 4: 4-hydroxy-tetrahydrodipicolinate synthase (EC 4.3.3.7). Genes: dapA (SAMN05660477_00696, A0A1T5DG10)
  L-aspartate 4-semialdehyde + pyruvate = (2S,4S)-4-hydroxy-2,3,4,5-tetrahydrodipicolinate + H2O + H(+) [RHEA:34171]
Step 4 of 4: 4-hydroxy-tetrahydrodipicolinate reductase (EC 1.17.1.8). Genes: dapB (SAMN05660477_00830, A0A1T5DLW7)
  (S)-2,3,4,5-tetrahydrodipicolinate + NADP(+) + H2O = (2S,4S)-4-hydroxy-2,3,4,5-tetrahydrodipicolinate + NADPH + H(+) [RHEA:35331]
  (S)-2,3,4,5-tetrahydrodipicolinate + NAD(+) + H2O = (2S,4S)-4-hydroxy-2,3,4,5-tetrahydrodipicolinate + NADH + H(+) [RHEA:35323]

Sub-pathway: DL-2,6-diaminopimelate from LL-2,6-diaminopimelate
Step 1 of 1: diaminopimelate epimerase (EC 5.1.1.7). Genes: dapF (SAMN05660477_00894, A0A1T5DNV8)
  (2S,6S)-2,6-diaminopimelate = meso-2,6-diaminopimelate [RHEA:15393]

Sub-pathway: L-lysine from DL-2,6-diaminopimelate
Step 1 of 1: diaminopimelate decarboxylase (EC 4.1.1.20). Genes: lysA (SAMN05660477_02282, A0A1T5FU86)
  meso-2,6-diaminopimelate + H(+) = L-lysine + CO2 [RHEA:15101]
